EMBL GEMs Ileibacterium massiliense Marseille P3115: Transport
Organism: Ileibacterium massiliense Marseille P3115
40 reactions and 34 genes.
The model file names no subsystems; reactions are grouped by the subsystem or pathway that their identifiers have in BiGG, VMH, KEGG or MetaCyc, so a group may be only a fragment of its pathway.

1. Calcium efflux  via ABC system (CA2abc1), EC 3.6.3, 3.6.3.8
   ATP [cytosol] + Calcium [cytosol] + H2O [cytosol] → ADP [cytosol] + H+ [cytosol] + Phosphate [cytosol] + Calcium [extracellular space]
   Genes: WP_083377476.1

2. Cadmium transport out via ABC system (CD2abc1), EC 3.6.3.46
   ATP [cytosol] + Cadmium [cytosol] + H2O [cytosol] → ADP [cytosol] + H+ [cytosol] + Phosphate [cytosol] + Cadmium [extracellular space]
   Genes: WP_071132919.1 or WP_071133083.1

3. Choline transport via ABC system (CHLabc)
   ATP [cytosol] + H2O [cytosol] + Choline [extracellular space] → ADP [cytosol] + Choline [cytosol] + H+ [cytosol] + Phosphate [cytosol]
   Genes: WP_071132750.1 and WP_071132751.1

4. Cobalt transport via ABC system (COabc)
   ATP [cytosol] + H2O [cytosol] + Co2+ [extracellular space] → ADP [cytosol] + Co2+ [cytosol] + H+ [cytosol] + Phosphate [cytosol]
   Genes: (WP_000569061.1 and WP_071132167.1) or (WP_071132285.1 and WP_071132286.1 and WP_083377471.1)

5. COAt
   CoA [extracellular space] ⇌ CoA [cytosol]

6. L-carnitine transport via ABC system (CRNabc)
   ATP [cytosol] + H2O [cytosol] + L-Carnitine [extracellular space] → ADP [cytosol] + L-Carnitine [cytosol] + H+ [cytosol] + Phosphate [cytosol]
   Genes: WP_071132750.1 and WP_071132751.1

7. Cytosine transport in via proton symport (CSNt2)
   Cytosine [extracellular space] + H+ [extracellular space] → Cytosine [cytosol] + H+ [cytosol]

8. Cys Gly transport in via symport (CYSGLYt2ir)
   Cys-Gly [extracellular space] + H+ [extracellular space] → Cys-Gly [cytosol] + H+ [cytosol]

9. D-alanine transport via proton symport (DALAt2r)
   D-Alanine [extracellular space] + H+ [extracellular space] ⇌ D-Alanine [cytosol] + H+ [cytosol]
   Genes: WP_071132185.1

10. Iron (II) transport via ABC system (FE2abc)
   ATP [cytosol] + H2O [cytosol] + Fe2+ [extracellular space] → ADP [cytosol] + Fe2+ [cytosol] + H+ [cytosol] + Phosphate [cytosol]
   Genes: WP_071132347.1 or WP_071133019.1 or (WP_071132347.1 and WP_071132348.1)

11. Iron (III) transport via ABC system (FE3abc), EC 3.6.3.30
   ATP [cytosol] + H2O [cytosol] + Fe3+ [extracellular space] → ADP [cytosol] + Fe3+ [cytosol] + H+ [cytosol] + Phosphate [cytosol]
   Genes: (WP_071132132.1 and WP_071132133.1 and WP_071132797.1) or (WP_071132132.1 and WP_071132797.1 and WP_083377436.1)

12. Folate transport via proton simport (FOLt)
   H+ [extracellular space] + Folate [extracellular space] ⇌ H+ [cytosol] + Folate [cytosol]

13. Formate transport in via proton symport (FORt2)
   Formate [extracellular space] + H+ [extracellular space] → Formate [cytosol] + H+ [cytosol]
   Genes: WP_071132873.1

14. Fumarate reversible transport via symport (FUMt2r)
   Fumarate [extracellular space] + H+ [extracellular space] ⇌ Fumarate [cytosol] + H+ [cytosol]

15. D-galactose transport via ABC system (GALabc), EC 3.6.3.17
   ATP [cytosol] + H2O [cytosol] + D-Galactose [extracellular space] → ADP [cytosol] + D-Galactose [cytosol] + H+ [cytosol] + Phosphate [cytosol]

16. Galactitol transport via PEP:Pyr PTS (GALTpts)
   Phosphoenolpyruvate [cytosol] + Galactitol [extracellular space] → Galactitol 1-phosphate [cytosol] + Pyruvate [cytosol]

17. D-glucosamine transport via PEP:Pyr PTS (GAMpts)
   Phosphoenolpyruvate [cytosol] + D-Glucosamine [extracellular space] → D-Glucosamine 6-phosphate [cytosol] + Pyruvate [cytosol]

18. L-glutamate transport via ABC system (GLUabc), EC 3.6.3.21
   ATP [cytosol] + H2O [cytosol] + L-Glutamate [extracellular space] → ADP [cytosol] + L-Glutamate [cytosol] + H+ [cytosol] + Phosphate [cytosol]
   Genes: WP_071132150.1 and WP_071132151.1

19. Glycine betaine transport via ABC system (GLYBabc)
   ATP [cytosol] + H2O [cytosol] + Glycine betaine [extracellular space] → ADP [cytosol] + Glycine betaine [cytosol] + H+ [cytosol] + Phosphate [cytosol]
   Genes: WP_071132750.1 and WP_071132751.1

20. Glycine betaine transport via proton symport, reversible (GLYBt2r)
   Glycine betaine [extracellular space] + H+ [extracellular space] ⇌ Glycine betaine [cytosol] + H+ [cytosol]

21. Ydroxyphenylacetate transport in via proton symporter (HPACt2r)
   H+ [extracellular space] + 4-Hydroxyphenylacetate [extracellular space] ⇌ H+ [cytosol] + 4-Hydroxyphenylacetate [cytosol]

22. Indoleacetaldehyde transport  extracellular (ID3ACALDt)
   Indole 3 acetaldehyde [cytosol] ⇌ Indole 3 acetaldehyde [extracellular space]

23. L isoleucine reversible transport via proton symport (ILEt2r)
   H+ [extracellular space] + L-Isoleucine [extracellular space] ⇌ H+ [cytosol] + L-Isoleucine [cytosol]
   Genes: WP_071133049.1

24. L leucine reversible transport via proton symport (LEUt2r)
   H+ [extracellular space] + L-Leucine [extracellular space] ⇌ H+ [cytosol] + L-Leucine [cytosol]
   Genes: WP_071133049.1

25. Malate HNa lactate antiporter (MALt10)
   L-Lactate [cytosol] + Sodium [cytosol] + 2 H+ [extracellular space] + L-Malate [extracellular space] → 2 H+ [cytosol] + L-Malate [cytosol] + L-Lactate [extracellular space] + Sodium [extracellular space]
   Genes: WP_071133011.1

26. MAN1P transport inout via proton symport (MAN1Pt6)
   H+ [extracellular space] + D-Mannose 1-phosphate [extracellular space] ⇌ H+ [cytosol] + D-Mannose 1-phosphate [cytosol]

27. MAN6P transport inout via proton symport (MAN6Pt6)
   H+ [extracellular space] + D-Mannose 6-phosphate [extracellular space] ⇌ H+ [cytosol] + D-Mannose 6-phosphate [cytosol]

28. L-methionine transport via ABC system (METabc)
   ATP [cytosol] + H2O [cytosol] + L-Methionine [extracellular space] → ADP [cytosol] + H+ [cytosol] + L-Methionine [cytosol] + Phosphate [cytosol]
   Genes: WP_071132338.1 and WP_071132339.1 and WP_083377392.1

29. L methionine R oxide transport via ABC system (METSRabc)
   ATP [cytosol] + H2O [cytosol] + L methionine R oxide [extracellular space] → ADP [cytosol] + H+ [cytosol] + Phosphate [cytosol] + L methionine R oxide [cytosol]
   Genes: WP_071132338.1 and WP_071132339.1 and WP_083377392.1

30. Magnesium transport in/out via permease (no H+) (MGt5)
   Magnesium [extracellular space] → Magnesium [cytosol]
   Genes: WP_071132997.1 or WP_083377351.1

31. Nitrite transport in via proton symport, reversible (NO2t2r)
   H+ [extracellular space] + Nitrite [extracellular space] ⇌ H+ [cytosol] + Nitrite [cytosol]

32. Phosphate transport via ABC system (PIabc), EC 3.6.3.27
   ATP [cytosol] + H2O [cytosol] + Phosphate [extracellular space] → ADP [cytosol] + H+ [cytosol] + 2 Phosphate [cytosol]
   Genes: WP_071132512.1 or (WP_071132512.1 and WP_071132513.1 and WP_071132514.1 and WP_071132515.1)

33. Phosphate transport in/out via three Na+ symporter (PIt7)
   3 Sodium [extracellular space] + Phosphate [extracellular space] → 3 Sodium [cytosol] + Phosphate [cytosol]
   Genes: WP_071132508.1

34. L-proline transport via ABC system (PROabc)
   ATP [cytosol] + H2O [cytosol] + L-Proline [extracellular space] → ADP [cytosol] + H+ [cytosol] + Phosphate [cytosol] + L-Proline [cytosol]
   Genes: WP_071132750.1 and WP_071132751.1

35. L tryptophan reversible transport via proton symport (TRPt2r)
   H+ [extracellular space] + L-Tryptophan [extracellular space] ⇌ H+ [cytosol] + L-Tryptophan [cytosol]

36. L tyrosine reversible transport via proton symport (TYRt2r)
   H+ [extracellular space] + L-Tyrosine [extracellular space] ⇌ H+ [cytosol] + L-Tyrosine [cytosol]

37. L valine reversible transport via proton symport (VALt2r)
   H+ [extracellular space] + L-Valine [extracellular space] ⇌ H+ [cytosol] + L-Valine [cytosol]
   Genes: WP_071133049.1

38. Zinc transport via ABC system (ZNabc), EC 3.6.3.5
   ATP [cytosol] + H2O [cytosol] + Zinc [extracellular space] → ADP [cytosol] + H+ [cytosol] + Phosphate [cytosol] + Zinc [cytosol]

39. Copper transport via ABC system (Cuabc), EC 3.6.3.4
   ATP [cytosol] + H2O [cytosol] + Cu2+ [extracellular space] → ADP [cytosol] + Cu2+ [cytosol] + H+ [cytosol] + Phosphate [cytosol]

40. Copper export via ATPase (Cut1), EC 3.6.3.4
   ATP [cytosol] + Cu2+ [cytosol] + H2O [cytosol] → ADP [cytosol] + H+ [cytosol] + Phosphate [cytosol] + Cu2+ [extracellular space]
   Genes: WP_071132353.1